Organism: Albidovulum denitrificans. Proteins placed by automatic annotation (unreviewed entries).

Sub-pathway: 5-aminolevulinate from glycine
Step 1 of 1: 5-aminolevulinate synthase (EC 2.3.1.37). Genes: LX70_00628 (A0A2S8SDC3)
  succinyl-CoA + glycine + H(+) = 5-aminolevulinate + CO2 + CoA [RHEA:12921]

Sub-pathway: coproporphyrinogen-III from 5-aminolevulinate
Step 1 of 4: porphobilinogen synthase (EC 4.2.1.24). Genes: LX70_00320 (A0A2S8SCN6)
  2 5-aminolevulinate = porphobilinogen + 2 H2O + H(+) [RHEA:24064]
Step 2 of 4: hydroxymethylbilane synthase (EC 2.5.1.61). Genes: hemC (LX70_01905, A0A2S8S8L2)
  4 porphobilinogen + H2O = hydroxymethylbilane + 4 NH4(+) [RHEA:13185]
Step 4 of 4: uroporphyrinogen decarboxylase (EC 4.1.1.37). Genes: hemE (LX70_01904, A0A2S8S896)
  uroporphyrinogen III + 4 H(+) = coproporphyrinogen III + 4 CO2 [RHEA:19865]

Sub-pathway: protoporphyrinogen-IX from coproporphyrinogen-III (AdoMet route)
Step 1 of 1: coproporphyrinogen dehydrogenase (EC 1.3.98.3). Genes: LX70_02296 (A0A2S8S7G6)
  coproporphyrinogen III + 2 S-adenosyl-L-methionine = protoporphyrinogen IX + 2 5'-deoxyadenosine + 2 L-methionine + 2 CO2 [RHEA:15425]

Sub-pathway: protoporphyrin-IX from protoporphyrinogen-IX
Step 1 of 1. Genes: LX70_02214 (A0A2S8S751), LX70_01850 (A0A2S8S851)
  protoporphyrinogen IX + 3 A = protoporphyrin IX + 3 AH2 [RHEA:62000]

Pathway: protoporphyrin-IX biosynthesis (porphyrin-containing compound metabolism) in Albidovulum denitrificans.
